Protein homeostasis > ubiquitin-proteasome system > membrane-associated protein degradation > chloroplast-associated protein degradation (CHLORAD) > E3 ubiquitin protein ligase (SP1)
Vaccinium macrocarpon, MapMan bin assignment (PLAZA 5.0)

Identifier: 19.2.4.3.1
Parent bin: Protein homeostasis > ubiquitin-proteasome system > membrane-associated protein degradation > chloroplast-associated protein degradation (CHLORAD)

Genes assigned to this bin (2):
- vmacro02543
- vmacro14942
